# Ribosome - Halopseudomonas sp. SMJS2
KEGG pathway hasm03010
Organism: Halopseudomonas sp. SMJS2 (Prokaryotes > Bacteria > other Gammaproteobacteria > Halopseudomonas)
Derived from the reference map by orthology, which does not show that the pathway is active here.
Class: Genetic Information Processing > Translation

[Genes]
- QAO71_01215: 16S ribosomal RNA [K01977]
- QAO71_01860: 16S ribosomal RNA [K01977]
- QAO71_02355: 16S ribosomal RNA [K01977]
- QAO71_07690: 16S ribosomal RNA [K01977]
- QAO71_01230: 23S ribosomal RNA [K01980]
- QAO71_01875: 23S ribosomal RNA [K01980]
- QAO71_02370: 23S ribosomal RNA [K01980]
- QAO71_07705: 23S ribosomal RNA [K01980]
- rrf (QAO71_01235): (GenBank) 5S ribosomal RNA [K01985]
- rrf (QAO71_01880): (GenBank) 5S ribosomal RNA [K01985]
- rrf (QAO71_02375): (GenBank) 5S ribosomal RNA [K01985]
- rrf (QAO71_07710): (GenBank) 5S ribosomal RNA [K01985]
- rpsA (QAO71_10155): (GenBank) 30S ribosomal protein S1 [K02945]
- rpsB (QAO71_04010): (GenBank) 30S ribosomal protein S2 [K02967]
- rpsC (QAO71_01375): (GenBank) 30S ribosomal protein S3 [K02982]
- rpsD (QAO71_01465): (GenBank) 30S ribosomal protein S4 [K02986]
- rpsE (QAO71_01430): (GenBank) 30S ribosomal protein S5 [K02988]
- rpsF (QAO71_11490): (GenBank) 30S ribosomal protein S6 [K02990]
- rpsG (QAO71_01325): (GenBank) 30S ribosomal protein S7 [K02992]
- rpsH (QAO71_01415): (GenBank) 30S ribosomal protein S8 [K02994]
- rpsI (QAO71_13375): (GenBank) 30S ribosomal protein S9 [K02996]
- rpsJ (QAO71_01340): (GenBank) 30S ribosomal protein S10 [K02946]
- rpsK (QAO71_01460): (GenBank) 30S ribosomal protein S11 [K02948]
- rpsL (QAO71_01320): (GenBank) 30S ribosomal protein S12 [K02950]
- rpsM (QAO71_01455): (GenBank) 30S ribosomal protein S13 [K02952]
- rpsN (QAO71_01410): (GenBank) 30S ribosomal protein S14 [K02954]
- rpsO (QAO71_02170): (GenBank) 30S ribosomal protein S15 [K02956]
- rpsP (QAO71_03610): (GenBank) 30S ribosomal protein S16 [K02959]
- rpsQ (QAO71_01390): (GenBank) 30S ribosomal protein S17 [K02961]
- rpsR (QAO71_11485): (GenBank) 30S ribosomal protein S18 [K02963]
- rpsS (QAO71_01365): (GenBank) 30S ribosomal protein S19 [K02965]
- rpsT (QAO71_13125): (GenBank) 30S ribosomal protein S20 [K02968]
- rpsU (QAO71_14665): (GenBank) 30S ribosomal protein S21 [K02970]
- rplB (QAO71_01360): (GenBank) 50S ribosomal protein L2 [K02886]
- rplC (QAO71_01345): (GenBank) 50S ribosomal protein L3 [K02906]
- rplD (QAO71_01350): (GenBank) 50S ribosomal protein L4 [K02926]
- rplE (QAO71_01405): (GenBank) 50S ribosomal protein L5 [K02931]
- rplF (QAO71_01420): (GenBank) 50S ribosomal protein L6 [K02933]
- rplI (QAO71_11475): (GenBank) 50S ribosomal protein L9 [K02939]
- rplJ (QAO71_01300): (GenBank) 50S ribosomal protein L10 [K02864]
- rplK (QAO71_01290): (GenBank) 50S ribosomal protein L11 [K02867]
- rplL (QAO71_01305): (GenBank) 50S ribosomal protein L7/L12 [K02935]
- rplM (QAO71_13380): (GenBank) 50S ribosomal protein L13 [K02871]
- rplN (QAO71_01395): (GenBank) 50S ribosomal protein L14 [K02874]
- rplO (QAO71_01440): (GenBank) 50S ribosomal protein L15 [K02876]
- rplP (QAO71_01380): (GenBank) 50S ribosomal protein L16 [K02878]
- rplQ (QAO71_01475): (GenBank) 50S ribosomal protein L17 [K02879]
- rplR (QAO71_01425): (GenBank) 50S ribosomal protein L18 [K02881]
- rplS (QAO71_03625): (GenBank) 50S ribosomal protein L19 [K02884]
- rplT (QAO71_07655): (GenBank) 50S ribosomal protein L20 [K02887]
- rplU (QAO71_13145): (GenBank) 50S ribosomal protein L21 [K02888]
- rplV (QAO71_01370): (GenBank) 50S ribosomal protein L22 [K02890]
- rplW (QAO71_01355): (GenBank) 50S ribosomal protein L23 [K02892]
- rplX (QAO71_01400): (GenBank) 50S ribosomal protein L24 [K02895]
- rpmA (QAO71_13140): (GenBank) 50S ribosomal protein L27 [K02899]
- rpmB (QAO71_16120): (GenBank) 50S ribosomal protein L28 [K02902]
- rpmC (QAO71_01385): (GenBank) 50S ribosomal protein L29 [K02904]
- rpmD (QAO71_01435): (GenBank) 50S ribosomal protein L30 [K02907]
- rpmE (QAO71_01200): (GenBank) 50S ribosomal protein L31 [K02909]
- rpmF (QAO71_08835): (GenBank) 50S ribosomal protein L32 [K02911]
- rpmG (QAO71_16115): (GenBank) 50S ribosomal protein L33 [K02913]
- rpmH (QAO71_16810): (GenBank) 50S ribosomal protein L34 [K02914]
- rpmI (QAO71_07650): (GenBank) 50S ribosomal protein L35 [K02916]
- rpmJ (QAO71_01450): (GenBank) 50S ribosomal protein L36 [K02919]
